One subsystem of 16bestgem Dictyota dichotoma MALE, a genome-scale metabolic model of Dictyota dichotoma: 4 reactions and 14 genes.

1. D-Glucose-6-phosphate:NADP+ 1-oxoreductase
   D-glucopyranose 6-phosphate + NADP+ -> 6-phospho D-glucono-1,5-lactone + NADPH + H+  (cytosol)
   Genes: (D_dichotoma_M_contig12_1612_1) or (D_dichotoma_M_contig1179_1442_1) or (D_dichotoma_M_contig1088_753_1) or (D_dichotoma_M_contig299_10319_1)

2. IDH (ambiguous)
   D-threo-isocitrate + NADP+ <-> 2-oxoglutarate + CO2 + NADPH  (cytosol)
   Genes: D_dichotoma_M_contig592_16786_1

3. ATP:NAD+ 2'-phosphotransferase
   NAD+ + ATP -> H+ + NADP+ + ADP  (cytosol)
   Genes: (D_dichotoma_M_contig11_854_1) or (D_dichotoma_M_contig83_19106_1) or (D_dichotoma_M_contig4671_14625_1 and D_dichotoma_M_contig3333_11443_1) or (D_dichotoma_M_contig117_1391_1) or (D_dichotoma_M_contig285_9837_1) or (D_dichotoma_M_contig844_19252_1) or (D_dichotoma_M_contig2936_10156_1) or (D_dichotoma_M_contig219_7272_1)

4. NADH kinase
   NADH + ATP -> H+ + NADPH + ADP  (cytosol)
   Genes: (D_dichotoma_M_contig83_19106_1) or (D_dichotoma_M_contig117_1391_1)

Subsystem: NAD/NADP-NADH/NADPH cytosolic interconversion (yeast)